Fat digestion and absorption - Hylobates moloch (silvery gibbon)
KEGG pathway hmh04975
Organism: Hylobates moloch (silvery gibbon) (Eukaryotes > Animals > Mammals > Primates)
Derived from the reference map by orthology, which does not show that the pathway is active here.
Class: Organismal Systems > Digestive system

Fat is an important energy source from food. More than 95% of dietary fat is long-chain triacylglycerols (TAG), the remaining being phospholipids (4.5%) and sterols. In the small intestine lumen, dietary TAG is hydrolyzed to fatty acids (FA) and monoacylglycerols (MAG) by pancreatic lipase. These products are then emulsified with the help of phospholipids (PL) and bile acids (BA) present in bile to form micelles. Free FAs and MAGs are taken up by the enterocyte where they are rapidly resynthesized in endoplasmic reticulum (ER) to form TAG. PLs from the diet as well as bile - mainly LPA - too are absorbed by the enterocyte and are acylated to form phosphatidic acid (PA), which is also converted into TAG. Absorbed cholesterol (CL) is acylated to cholesterol esters (CE). Within the ER, TAG joins CE and apolipoprotein B (ApoB) to form chylomicrons that enter circulation through the lymph.

Interactions and regulation (reference wiring, genes placed by orthology)
* FABP2 binds Fatty acid.
* FABP1 binds Fatty acid.

Genes
* LIPF (116457880): gastric triacylglycerol lipase isoform X2 [K14452; EC 3.1.1.3]
* PLPP3 (116458113): phospholipid phosphatase 3 [K01080; EC 3.1.3.4, 3.1.3.113, 3.1.3.114, 3.1.3.115]
* PLA2G3 (116459014): group 3 secretory phospholipase A2 [K01047; EC 3.1.1.4]
* 116459267: LOW QUALITY PROTEIN: uncharacterized protein LOC116459267 [K01047; EC 3.1.1.4]
* CLPS (116459658): colipase isoform X1 [K14460]
* AGPAT1 (116460314): 1-acyl-sn-glycerol-3-phosphate acyltransferase alpha [K13509; EC 2.3.1.51]
* PLA2G12A (116462689): group XIIA secretory phospholipase A2 [K01047; EC 3.1.1.4]
* PLPP1 (116462701): phospholipid phosphatase 1 [K01080; EC 3.1.3.4, 3.1.3.113, 3.1.3.114, 3.1.3.115]
* FABP2 (116463430): fatty acid-binding protein, intestinal [K08751]
* 116463683: group XIIB secretory phospholipase A2-like protein isoform X1 [K01047; EC 3.1.1.4]
* 116463687: group XIIB secretory phospholipase A2-like protein isoform X1 [K01047; EC 3.1.1.4]
* GOT2 (116471334): aspartate aminotransferase, mitochondrial [K14455; EC 2.6.1.1]
* ACAT2 (116473552): acetyl-CoA acetyltransferase, cytosolic isoform X1 [K00626; EC 2.3.1.9]
* MTTP (116474868): microsomal triglyceride transfer protein large subunit isoform X1 [K14463]
* ABCA1 (116475500): phospholipid-transporting ATPase ABCA1 isoform X1 [K05641]
* SLC27A4 (116475717): long-chain fatty acid transport protein 4 isoform X1 [K08745; EC 6.2.1.-]
* CEL (116475807): bile salt-activated lipase [K12298; EC 3.1.1.3, 3.1.1.13]
* AGPAT2 (116475882): 1-acyl-sn-glycerol-3-phosphate acyltransferase beta [K13509; EC 2.3.1.51]
* DGAT2 (116476704): diacylglycerol O-acyltransferase 2 isoform X2 [K11160; EC 2.3.1.20, 2.3.1.75]
* ACAT1 (116476896): acetyl-CoA acetyltransferase, mitochondrial isoform X2 [K00626; EC 2.3.1.9]
* APOA4 (116476973): apolipoprotein A-IV [K08760]
* APOA1 (116476975): apolipoprotein A-I [K08757]
* MOGAT2 (116477383): 2-acylglycerol O-acyltransferase 2 [K14457; EC 2.3.1.22]
* SCARB1 (116477710): scavenger receptor class B member 1 isoform X4 [K13885]
* 116478472: pancreatic lipase-related protein 2 [K14075; EC 3.1.1.3]
* 116478481: LOW QUALITY PROTEIN: inactive pancreatic lipase-related protein 1-like [K14074; EC 3.1.1.3]
* SLC27A1 (116478672): long-chain fatty acid transport protein 1 isoform X1 [K08745; EC 6.2.1.-]
* PLA2G1B (116479390): phospholipase A2 [K01047; EC 3.1.1.4]
* APOB (116480381): apolipoprotein B-100 [K14462]
* 116483124: pancreatic triacylglycerol lipase [K14073; EC 3.1.1.3]
* FABP1 (116483396): fatty acid-binding protein, liver [K08750]
* ABCG5 (116483745): ATP-binding cassette sub-family G member 5 [K05683]
* ABCG8 (116484267): ATP-binding cassette sub-family G member 8 [K05684]
* MOGAT3 (116810970): 2-acylglycerol O-acyltransferase 3 [K14456; EC 2.3.1.20, 2.3.1.22]
* 116811248: LOW QUALITY PROTEIN: 2-acylglycerol O-acyltransferase 2-like [K14457; EC 2.3.1.22]
* NPC1L1 (116812485): NPC1-like intracellular cholesterol transporter 1 [K14461]
* PLA2G2F (116812648): group IIF secretory phospholipase A2 [K01047; EC 3.1.1.4]
* PLA2G2A (116813022): phospholipase A2, membrane associated [K01047; EC 3.1.1.4]
* PLA2G5 (116813023): phospholipase A2 group V isoform X2 [K01047; EC 3.1.1.4]
* DGAT1 (116813701): diacylglycerol O-acyltransferase 1 isoform X1 [K11155; EC 2.3.1.20, 2.3.1.75, 2.3.1.76]
* PLA2G2E (116813919): group IIE secretory phospholipase A2 [K01047; EC 3.1.1.4]
* PLA2G2D (116813921): group IID secretory phospholipase A2 isoform X1 [K01047; EC 3.1.1.4]
* PLA2G2C (116813922): LOW QUALITY PROTEIN: putative inactive group IIC secretory phospholipase A2 [K01047; EC 3.1.1.4]
* CD36 (116814164): platelet glycoprotein 4 [K06259]

Compounds on the reference map, across all species
CoA; Acyl-CoA; Fatty acid; Diacylglycerol; Cholesterol; Phosphatidate; Triacylglycerol; 1-Acyl-sn-glycerol 3-phosphate; Phospholipid; Bile salt; 1-Acylglycerol; 2-Acylglycerol; Cholesterol ester

Related pathways
* Glycerolipid metabolism; Tight junction; Pancreatic secretion; Bile secretion
